AMP biosynthesis via de novo pathway in Roseovarius lutimaris

Class: Purine metabolism. Proteins placed by automatic annotation (unreviewed entries).

Sub-pathway: AMP from IMP
Step 1 of 2: adenylosuccinate synthase (EC 6.3.4.4). Genes: purA (SAMN04487859_101194, A0A1I4YFU2)
  IMP + L-aspartate + GTP = N(6)-(1,2-dicarboxyethyl)-AMP + GDP + phosphate + 2 H(+) [RHEA:15753]
Step 2 of 2: adenylosuccinate lyase (EC 4.3.2.2). Genes: SAMN04487859_108148 (A0A1I5BQI4)
  N(6)-(1,2-dicarboxyethyl)-AMP = fumarate + AMP [RHEA:16853]
  (2S)-2-[5-amino-1-(5-phospho-beta-D-ribosyl)imidazole-4-carboxamido]succinate = 5-amino-1-(5-phospho-beta-D-ribosyl)imidazole-4-carboxamide + fumarate [RHEA:23920]
